Gene list: KEGG_NUCLEOPORIN-LIKE_PROTEIN_2
Species: Populus trichocarpa
Database: PlantGSEA
Description: nucleoporin-like protein 2

Genes (1):
Potri.006G081100
